EMBL GEMs Acetobacter pasteurianus subsp ascendens LMG 1590: Alternate Carbon Metabolism
Organism: Acetobacter pasteurianus subsp ascendens LMG 1590
48 reactions and 38 genes.
The model file names no subsystems; reactions are grouped by the subsystem or pathway that their identifiers have in BiGG, VMH, KEGG or MetaCyc, so a group may be only a fragment of its pathway.

1. 2-dehydro-D-gluconate reductase (NADH)
   H+ + NADH + 2-Dehydro-D-gluconate => D-Gluconate + NAD+  (cytosol)
   Genes: WP_070322851.1

2. 5-dehydro-D-gluconate reductase, EC 1.1.1.69
   5-Dehydro-D-gluconate + H+ + NADPH <=> D-Gluconate + NADP+  (cytosol)
   Genes: WP_070323056.1

3. Gluconokinase, EC 2.7.1.12
   ATP + D-Gluconate => 6-Phospho-D-gluconate + ADP + H+  (cytosol)
   Genes: WP_019087878.1

4. 2-dehydro-D-gluconate reductase (NADPH), EC 1.1.1.215
   H+ + NADPH + 2-Dehydro-D-gluconate => D-Gluconate + NADP+  (cytosol)
   Genes: WP_070322851.1

5. 2hh24dd hydratase
   H2O + 2-Hydroxyhepta-2-4-dienedioate => 2,4-Dihydroxyhept-2-enedioate  (cytosol)

6. 2,4-dihydroxyhept-2-ene-1,7-dioic acid aldolase, EC 4.1.2.52
   2,4-Dihydroxyhept-2-enedioate => Pyruvate + Succinic semialdehyde  (cytosol)

7. Methylisocitrate lyase, EC 4.1.3.30
   Methylisocitrate <=> Pyruvate + Succinate  (cytosol)
   Genes: WP_070323706.1

8. Propanoyl-CoA: succinate CoA-transferase, EC 2.8.3.1
   Propanoyl-CoA + Succinate => Propionate (n-C3:0) + Succinyl-CoA  (cytosol)
   Genes: WP_070322942.1

9. Acetate-CoA ligase (ADP-forming), EC 6.2.1.13
   ATP + CoA + Propionate (n-C3:0) => ADP + Phosphate + Propanoyl-CoA  (cytosol)
   Genes: WP_070322742.1

10. 2-methylcitrate synthase, EC 2.3.3.5
   H2O + Oxaloacetate + Propanoyl-CoA => 2-Methylcitrate + CoA + H+  (cytosol)
   Genes: WP_070323707.1

11. 2-methylcitrate dehydratase, EC 4.2.1.79
   2-Methylcitrate => Cis-2-Methylaconitate + H2O  (cytosol)
   Genes: WP_070323708.1

12. 2-methylisocitrate dehydratase, EC 4.2.1.99
   Cis-2-Methylaconitate + H2O <=> Methylisocitrate  (cytosol)
   Genes: WP_070324049.1

13. Phosphate acetyltransferase, EC 2.3.1.8
   Phosphate + Propanoyl-CoA => CoA + Propanoyl phosphate  (cytosol)

14. Propionate kinase, EC 2.7.2.15
   ADP + Propanoyl phosphate <=> ATP + Propionate (n-C3:0)  (cytosol)
   Genes: WP_019088432.1 or WP_019088826.1

15. Arabinose-5-phosphate isomerase, EC 5.3.1.13
   D-Ribulose 5-phosphate <=> D-Arabinose 5-phosphate  (cytosol)
   Genes: WP_070322728.1

16. N-acetylmuramate 6-phosphate hydrolase, EC 4.2.1.126
   N-acetylmuramate 6-phosphate + H2O => N-Acetyl-D-glucosamine 6-phosphate + D-Lactate  (cytosol)
   Genes: WP_070323669.1

17. N-acetylglucosamine-6-phosphate deacetylase, EC 3.5.1.25
   N-Acetyl-D-glucosamine 6-phosphate + H2O => Acetate + D-Glucosamine 6-phosphate  (cytosol)
   Genes: WP_070323962.1

18. Alcohol dehydrogenase (glycerol), EC 1.1.1.72
   D-Glyceraldehyde + H+ + NADH <=> Glycerol + NAD+  (cytosol)
   Genes: WP_070323054.1

19. Glycerol kinase, EC 2.7.1.30
   ATP + Glycerol => ADP + Glycerol 3-phosphate + H+  (cytosol)
   Genes: WP_070323045.1

20. Glycerol-3-phosphate dehydrogenase (NADP), EC 1.1.1.94
   Glycerol 3-phosphate + NADP+ <=> Dihydroxyacetone phosphate + H+ + NADPH  (cytosol)
   Genes: WP_070323663.1

21. Aldehyde dehydrogenase (phenylacetaldehyde, NAD), EC 1.2.1.5
   H2O + NAD+ + Phenylacetaldehyde <=> 2 H+ + NADH + Phenylacetic acid  (cytosol)
   Genes: WP_070323607.1

22. Allantoate amidohydrolase, EC 3.5.3.9
   Allantoate + 2 H+ + 2 H2O => CO2 + 2 Ammonium + (-)-Ureidoglycolate  (cytosol)
   Genes: WP_070323066.1

23. L-fucose isomerase, EC 5.3.1.3
   D Arabinose <=> D-Ribulose  (cytosol)
   Genes: WP_070323301.1

24. Arginine deiminase, EC 3.5.3.6
   L-Arginine + H2O => L-Citrulline + Ammonium  (cytosol)
   Genes: WP_070323257.1

25. D(-)-tartrate dehydratase, EC 4.2.1.81
   D-tartrate => H2O + Oxaloacetate  (cytosol)
   Genes: WP_070324062.1

26. Galactokinase, EC 2.7.1.6
   ATP + D-Galactose <=> ADP + Alpha-D-Galactose 1-phosphate + H+  (cytosol)

27. Aldose-1-epimerase, EC 5.1.3.3
   Beta D-Galactose => D-Galactose  (periplasm)
   Genes: WP_070322688.1

28. Glucuronate isomerase (D-glucuronate), EC 5.3.1.12
   D-Glucuronate <=> D-Fructuronate  (cytosol)

29. Mannonate oxidoreductase, EC 1.1.1.57
   D-Mannonate + NAD+ <=> D-Fructuronate + H+ + NADH  (cytosol)
   Genes: WP_070322921.1

30. Hydroxypyruvate reductase (NADH), EC 1.1.1.81
   H+ + Hydroxypyruvate + NADH => (R)-Glycerate + NAD+  (cytosol)
   Genes: WP_070322851.1 or WP_070323256.1

31. Hydroxypyruvate reductase (NADPH), EC 1.1.1.81
   H+ + Hydroxypyruvate + NADPH => (R)-Glycerate + NADP+  (cytosol)
   Genes: WP_070322851.1 or WP_070323256.1

32. Lactaldehyde dehydrogenase, EC 1.2.1.22
   H2O + L-Lactaldehyde + NAD+ => 2 H+ + L-Lactate + NADH  (cytosol)
   Genes: WP_070323054.1 or WP_070323655.1

33. Lacaldehyde reductase (S-propane-1,2-diol forming), EC 1.1.1.77
   H+ + L-Lactaldehyde + NADH <=> (S)-Propane-1,2-diol + NAD+  (cytosol)

34. D-mannonate hydrolyase, EC 4.2.1.8
   D-Mannonate => 2-Dehydro-3-deoxy-D-gluconate + H2O  (cytosol)

35. Phosphoglycolate phosphatase, EC 3.1.3.18
   2-Phosphoglycolate + H2O => Glycolate + Phosphate  (cytosol)
   Genes: WP_070323270.1 or WP_082246833.1

36. Phosphoglucomutase, EC 5.4.2.5
   D-Glucose 1-phosphate <=> D-Glucose 6-phosphate  (cytosol)
   Genes: WP_019088636.1 or WP_070322895.1

37. Alpha,alpha-trehalose-phosphate synthase (UDP-forming), EC 2.4.1.15
   D-Glucose 6-phosphate + UDPglucose => H+ + Alpha,alpha'-Trehalose 6-phosphate + UDP  (cytosol)
   Genes: WP_070323843.1

38. Trehalose-phosphatase, EC 3.1.3.12
   H2O + Alpha,alpha'-Trehalose 6-phosphate => Phosphate + Trehalose  (cytosol)
   Genes: WP_019088432.1 or WP_019088826.1 or WP_070323843.1

39. Alpha,alpha-trehalase, EC 3.2.1.28
   H2O + Trehalose => 2 D-Glucose  (cytosol)
   Genes: WP_070323053.1

40. Phosphomannomutase, EC 5.4.2.8
   D-Mannose 1-phosphate <=> D-Mannose 6-phosphate  (cytosol)
   Genes: WP_070322967.1

41. Mannose 6-phosphate phosphatase
   H2O + D-Mannose 6-phosphate => D-Mannose + Phosphate  (cytosol)
   Genes: WP_019088809.1

42. Hexokinase (D-mannose:ATP), EC 2.7.1.7
   ATP + D-Mannose => ADP + H+ + D-Mannose 6-phosphate  (cytosol)

43. Sorbitol-6-phosphate dehydrogenase, EC 1.1.1.140
   NAD+ + D-Sorbitol 6-phosphate <=> D-Fructose 6-phosphate + H+ + NADH  (cytosol)
   Genes: WP_014457356.1

44. Alpha,alpha-trehalase (periplasm), EC 3.2.1.28
   H2O + Trehalose => 2 D-Glucose  (periplasm)
   Genes: WP_070323053.1

45. UDPglucose 4-epimerase, EC 5.1.3.2
   UDPglucose <=> UDPgalactose  (cytosol)
   Genes: WP_070322823.1

46. L-xylulokinase, EC 2.7.1.53
   ATP + L-Xylulose => ADP + H+ + L-Xylulose 5-phosphate  (cytosol)

47. L-xylulose 5-phosphate 3-epimerase, EC 5.1.3.22
   L-Xylulose 5-phosphate => L-Ribulose 5-phosphate  (cytosol)
   Genes: WP_070322755.1

48. L-ribulose-phosphate 4-epimerase, EC 5.1.3.4
   L-Ribulose 5-phosphate <=> D-Xylulose 5-phosphate  (cytosol)
   Genes: WP_070322755.1 or WP_070323263.1